Organism: Anthoceros agrestis
Source: MapMan bin assignment (PLAZA 5.0)

FtsZ prokaryotic-tubulin filaments (1):
AagrBONN_evm.TU.Sc2ySwM_344.2777

FtsZ ring placement (4):
AagrBONN_evm.TU.Sc2ySwM_117.1031, AagrBONN_evm.TU.Sc2ySwM_228.2424, AagrBONN_evm.TU.Sc2ySwM_344.2821, AagrBONN_evm.TU.Sc2ySwM_368.3402

ARC5-recruitment factor (1):
AagrBONN_evm.TU.Sc2ySwM_228.2503

Thylakoid integrity regulatory factor (1):
AagrBONN_evm.TU.Sc2ySwM_228.961

Peptidoglycan system (11):
AagrBONN_evm.TU.Sc2ySwM_117.1277, AagrBONN_evm.TU.Sc2ySwM_362.1100, AagrBONN_evm.TU.Sc2ySwM_228.1600, AagrBONN_evm.TU.Sc2ySwM_117.4057, AagrBONN_evm.TU.Sc2ySwM_344.4932, AagrBONN_evm.TU.Sc2ySwM_228.2617, AagrBONN_evm.TU.Sc2ySwM_344.893, AagrBONN_evm.TU.Sc2ySwM_362.2345, AagrBONN_evm.TU.Sc2ySwM_368.481, AagrBONN_evm.TU.Sc2ySwM_228.434, AagrBONN_evm.TU.Sc2ySwM_228.2408

Tubulin-like GTPase (1):
AagrBONN_evm.TU.Sc2ySwM_344.964

MapMan bin: Cell cycle organisation > organelle division > plastid division
Identifier: 13.6.1
Parent bin: Cell cycle organisation > organelle division
Child terms with annotated genes: Cell cycle organisation > organelle division > plastid division > FtsZ prokaryotic-tubulin filaments (1); Cell cycle organisation > organelle division > plastid division > FtsZ ring placement (4); Cell cycle organisation > organelle division > plastid division > ARC5-recruitment factor (PDV) (1); Cell cycle organisation > organelle division > plastid division > thylakoid integrity regulatory factor (FZL) (1); Cell cycle organisation > organelle division > plastid division > peptidoglycan system (11); Cell cycle organisation > organelle division > plastid division > tubulin-like GTPase (FtsZ3) (1)
